Phosphonate and phosphinate metabolism - Peribacillus muralis
KEGG pathway bmur00440
Organism: Peribacillus muralis (Prokaryotes > Bacteria > Bacilli > Peribacillus)
Projected from a reference pathway through KEGG orthologs, so not all of it need apply to this organism.
Class: Metabolism > Metabolism of other amino acids

[Reactions]
* Phosphonoacetaldehyde => Acetaldehyde. Phosphonoacetaldehyde + H2O <=> Acetaldehyde + Orthophosphate (R00747, EC 3.11.1.1). Catalysed by phosphonoacetaldehyde hydrolase: ABE28_017625, ABE28_010390.
* 2-Aminoethylphosphonate => Phosphonoacetaldehyde. 2-Aminoethylphosphonate + Pyruvate <=> Phosphonoacetaldehyde + L-Alanine (R04152, EC 2.6.1.37). Catalysed by 2-aminoethylphosphonate-pyruvate transaminase: ABE28_017630.
